EMBL GEMs Alicyclobacillus macrosporangiidus CPP55: Reactions with no subsystem
Organism: Alicyclobacillus macrosporangiidus CPP55
26 reactions and 16 genes.

reaction | equation | compartment | EC | gene rule | PMID
Alcohol dehydrogenase (propanol) | NAD+ + 1-Propanol <-> H+ + NADH + Propanal | cytosol | 1.1.1.202 | WP_035462092.1 | -
Oxygen Independent coproporphyrinogen-III oxidase | 2 S-Adenosyl-L-methionine + Coproporphyrinogen III + 2 NADPH + 2 Ferredoxin (oxidized form 4:2) -> 2 CO2 + 2 5'-Deoxyadenosine + 2 H+ + 2 L-Methionine + 2 NADP+ + Protoporphyrinogen IX + 2 Ferredoxin (reduced form 4:2) | cytosol | - | WP_081841642.1 | -
Biomass reaction | 0.000215957 10-Formyltetrahydrofolate + 0.497466 L-Alanine + 0.000215957 S-Adenosyl-L-methionine + 0.286451 L-Arginine + 0.233442 L-Asparagine + 0.233442 L-Aspartate + 52.4155 ATP + 0.00504062 Calcium + 0.00504062 Chloride + 0.000557809 CoA + 9.68419e-05 Co2+ + 0.129292 CTP + 0.000686609 Cu2+ + 0.0886878 L-Cysteine + 0.0253397 DATP + 0.0261638 DCTP + 0.0261638 DGTP + 0.0253397 DTTP + 0.000215957 FAD + 0.00650293 Fe2+ + 0.00756142 Fe3+ + 0.254849 L-Glutamine + 0.254849 L-Glutamate + 0.59329 Glycine + 0.208303 GTP + 47.0666 H2O + 0.0917461 L-Histidine + 0.281354 L-Isoleucine + 0.189029 Potassium + 0.436303 L-Leucine + 0.332324 L-Lysine + 0.148832 L-Methionine + 0.00840103 Magnesium + 0.000215957 5,10-Methylenetetrahydrofolate + 0.000669178 Mn2+ + 9.68419e-05 Menaquinol 8 + 0.00177318 NAD+ + 0.000432883 NADP+ + 0.179414 L-Phenylalanine + 0.214074 L-Proline + 0.000215957 Pyridoxal 5'-phosphate + 0.000215957 Riboflavin + 0.208977 L-Serine + 0.004201 Sulfate + 0.000215957 5,6,7,8-Tetrahydrofolate + 0.000215957 Thiamine diphosphate + 0.245675 L-Threonine + 0.0550478 L-Tryptophan + 0.133541 L-Tyrosine + 0.0968419 Undecaprenyl-diphospho-N-acetylmuramoyl-(N-acetylglucosamine)-L-ala-D-glu-meso-2,6-diaminopimeloyl-D-ala-D-ala + 0.139553 UTP + 0.409798 L-Valine + 0.000330231 Zinc -> 52.2462 ADP + 52.2462 H+ + 52.242 Phosphate + 0.749462 Diphosphate | cytosol | - | - | -
Cysteine transaminase irreversible | L-Glutamate + Mercaptopyruvate -> 2-Oxoglutarate + L-Cysteine | cytosol | 2.6.1.3 | - | -
SCYSSL | 2 Reduced glutathione + S-Sulfo-L-cysteine <-> L-Cysteine + Oxidized glutathione + H+ + Sulfite | cytosol | - | - | -
O succinylhomoserine lyase  L cysteine | L-Cysteine + O-Succinyl-L-homoserine -> H+ + Succinate + L Cystathionine | cytosol | - | WP_029421145.1 | -
Cystathionine g lyase | H2O + L Cystathionine -> 2-Oxobutanoate + L-Cysteine + Ammonium | cytosol | - | WP_029421145.1 | -
3 hydroxyacyl CoA dehydratase  3 hydroxydodecanoyl CoA | (S)-3-Hydroxydodecanoyl-CoA <-> H2O + Trans Dodec 2 enoyl CoA | cytosol | - | WP_029420627.1 or WP_081841042.1 | -
NAD(P)H-flavin oxidoreductase | Reduced FMN + NADP+ -> FMN + H+ + NADPH | cytosol | 1.5.1.39 | WP_029421045.1 | -
Glutaredoxin reductase | Glutaredoxin (oxidized) + 2 Reduced glutathione -> Glutaredoxin (reduced) + Oxidized glutathione | cytosol | 1.8.4.2 | WP_029421083.1 | -
3 hydroxyacyl CoA dehydrogenase  acetoacetyl CoA | Acetoacetyl-CoA + H+ + NADH <-> NAD+ + S 3 Hydroxybutyryl CoA | cytosol | - | WP_029422239.1 or WP_029423224.1 | -
3 hydroxyacyl CoA dehydratase  3 hydroxybutanoyl CoA | S 3 Hydroxybutyryl CoA <-> Crotonoyl-CoA + H2O | cytosol | - | WP_029420627.1 or WP_081841042.1 | -
IMP cyclohydrolase | 5-Formamido-1-(5-phospho-D-ribosyl)imidazole-4-carboxamide -> H2O + IMP | cytosol | 3.5.4.10 | WP_029422602.1 | -
Acetohydroxy acid isomeroreductase | (S)-2-Acetolactate + H+ + NADPH -> (R)-2,3-Dihydroxy-3-methylbutanoate + NADP+ | cytosol | 1.1.1.86 | WP_029421026.1 | -
3-ketoacyl-CoA thiolase | 3-Oxohexanoyl-CoA + CoA -> Acetyl-CoA + Butanoyl-CoA | cytosol | 2.3.1.9 | WP_029423434.1 | -
3-ketoacyl-CoA thiolase | 3-Oxooctanoyl-CoA + CoA -> Acetyl-CoA + Hexanoyl-CoA (n-C6:0CoA) | cytosol | 2.3.1.9 | WP_029423434.1 | -
3-ketoacyl-CoA thiolase | 3-Oxodecanoyl-CoA + CoA -> Acetyl-CoA + Octanoyl-CoA (n-C8:0CoA) | cytosol | 2.3.1.9 | WP_029423434.1 | -
3-ketoacyl-CoA thiolase | 3-Oxododecanoyl-CoA + CoA -> Acetyl-CoA + Decanoyl-CoA (n-C10:0CoA) | cytosol | 2.3.1.9 | WP_029423434.1 | -
3-ketoacyl-CoA thiolase | 3-Oxotetradecanoyl-CoA + CoA -> Acetyl-CoA + Dodecanoyl-CoA (n-C12:0CoA) | cytosol | 2.3.1.9 | WP_029423434.1 | -
3-ketoacyl-CoA thiolase | 3-Oxohexadecanoyl-CoA + CoA -> Acetyl-CoA + Tetradecanoyl-CoA (n-C14:0CoA) | cytosol | 2.3.1.9 | WP_029423434.1 | -
Methylmalonate semialdehyde dehydrogenase | CoA + NAD+ + 2R 2 Methyl 3 oxopropanoate -> CO2 + NADH + Propanoyl-CoA | cytosol | - | WP_029422820.1 | -
Nicotinate phosphoribosyltransferase | Nicotinate D-ribonucleotide + Diphosphate <-> H+ + Nicotinate + 5-Phospho-alpha-D-ribose 1-diphosphate | cytosol | - | WP_081841545.1 | -
OP4ENH3 | H2O + 2-Oxopent-4-enoate -> 4-Hydroxy-2-oxopentanoate | cytosol | 4.2.1.80 | - | -
HOPNTAL3 | 4-Hydroxy-2-oxopentanoate -> Acetaldehyde + Pyruvate | cytosol | 4.1.3.39 | - | -
Phosphoglycerate kinase | 3-Phospho-D-glyceroyl phosphate + ADP <-> 3-Phospho-D-glycerate + ATP | cytosol | - | WP_029422832.1 | -
Phosphoglycerate mutase | 3-Phospho-D-glycerate <-> D-Glycerate 2-phosphate | cytosol | 5.4.2.12 | WP_029422834.1 | -

Genes: WP_035462092.1, WP_081841642.1, WP_029421145.1, WP_029420627.1, WP_081841042.1, WP_029421045.1, WP_029421083.1, WP_029422239.1, WP_029423224.1, WP_029422602.1, WP_029421026.1, WP_029423434.1, WP_029422820.1, WP_081841545.1, WP_029422832.1, WP_029422834.1